Steroid hormone biosynthesis in Pseudactinobacillus ducreyi
Subsystem of 730.57 (emmamglass/Bacterial_Pathogens_GENRE_Database), a genome-scale metabolic model of Pseudactinobacillus ducreyi. It holds 5 reactions and 2 genes.
The model file names no subsystems; reactions are grouped by the subsystem or pathway that their identifiers have in BiGG, VMH, KEGG or MetaCyc, so a group may be only a fragment of its pathway.
Gene identifiers with a prefix, such as vir:X953_15095, appear to be sequence matches in KEGG and can belong to other species.

1. Estrone 3-sulfate sulfohydrolase (rxn02798_c), EC 3.1.6.1, 3.1.6.2
   Estrone 3-sulfate + H2O => Estrone + Sulfate + H+  (cytosol)
   Genes: vir:X953_15095

2. Cortol:NAD+ oxidoreductase (rxn03304_c), EC 1.1.1.53
   Cortol + NAD <=> Urocortisol + NADH + H+  (cytosol)
   Genes: auh:AWM75_00685

3. Cortolone:NAD+ oxidoreductase (rxn03301_c), EC 1.1.1.53
   Cortolone + NAD <=> Urocortisone + NADH + H+  (cytosol)
   Genes: auh:AWM75_00685

4. 3Alpha,20Alpha,21-Trihydroxy-5Beta-Pregnane-11-One:Nad+ Oxidoreductase (rxn03313_c), EC 1.1.1.53
   3alpha,20alpha,21-Trihydroxy-5beta-pregnane-11-one + NAD <=> 5beta-Pregnane-3alpha,21-diol-11,20-dione + NADH + H+  (cytosol)
   Genes: auh:AWM75_00685

5. Pregnanediol:NAD+ oxidoreductase (rxn03316_c), EC 1.1.1.53
   Diol + NAD <=> 3alpha-Hydroxy-5beta-pregnane-20-one + NADH + H+  (cytosol)
   Genes: auh:AWM75_00685